MapMan bin: Carbohydrate metabolism
Species: Durio zibethinus
Database: MapMan bin assignment (PLAZA 5.0)
Identifier: 3
Child terms with annotated genes: Carbohydrate metabolism > sucrose metabolism (81); Carbohydrate metabolism > gluconeogenesis (12); Carbohydrate metabolism > fermentation (21); Carbohydrate metabolism > plastidial glycolysis (20); Carbohydrate metabolism > nucleotide sugar biosynthesis (89); Carbohydrate metabolism > starch metabolism (85); Carbohydrate metabolism > trehalose metabolism (18); Carbohydrate metabolism > oligosaccharide metabolism (17); Carbohydrate metabolism > sorbitol metabolism (3); Carbohydrate metabolism > mannose metabolism (8); Carbohydrate metabolism > galactose metabolism (1); Carbohydrate metabolism > ribose metabolism (1); Carbohydrate metabolism > oxidative pentose phosphate pathway (29)

Carbohydrate metabolism > sucrose metabolism (81):
Duzib192G0411, Duzib093G1625, Duzib133G0122, Duzib205G2003, Duzib248G1368, Duzib128G1303, Duzib084G0487, Duzib093G1693, Duzib068G0035, Duzib068G1214, Duzib177G0796, Duzib150G0022, Duzib168G1049, Duzib177G1030, Duzib116G0191, Duzib068G0457, Duzib084G0234, Duzib106G1208, Duzib106G0611, Duzib205G1490, Duzib168G0335, Duzib268G1778, Duzib168G1177, Duzib168G0810, Duzib212G0455,
Duzib268G0431, Duzib168G0415, Duzib205G0510, Duzib151G0735, Duzib093G0412, Duzib170G0187, Duzib187G1979, Duzib150G0157, Duzib170G0639, Duzib116G0249, Duzib128G0847, Duzib106G1960, Duzib150G1590, Duzib133G0513, Duzib268G1162, Duzib150G0224, Duzib132G0819, Duzib168G1871, Duzib151G1120, Duzib133G0871, Duzib268G0675, Duzib052G0710, Duzib264G0285, Duzib128G0067, Duzib114G0959,
Duzib251G0112, Duzib175G0001, Duzib138G1439, Duzib235G1455, Duzib150G1198, Duzib138G0114, Duzib177G0933, Duzib133G0620, Duzib213G0378, Duzib041G0675, Duzib187G0902, Duzib160G0179, Duzib114G0523, Duzib205G1292, Duzib177G1215, Duzib205G1456, Duzib138G1784, Duzib128G1509, Duzib251G0898, Duzib093G0599, Duzib132G0522, Duzib168G0330, Duzib150G1453, Duzib212G0129, Duzib235G1531,
Duzib128G0196, Duzib212G0324, Duzib084G0924, Duzib150G0026, Duzib093G0376, Duzib116G0226

Carbohydrate metabolism > gluconeogenesis (12):
Duzib132G0522, Duzib187G1550, Duzib212G0153, Duzib187G0826, Duzib116G0191, Duzib187G1648, Duzib151G0049, Duzib147G1633, Duzib151G0209, Duzib235G1297, Duzib093G0412, Duzib093G1948

Carbohydrate metabolism > fermentation (21):
- Duzib268G0724
- Duzib068G1362
- Duzib147G1523
- Duzib168G1961
- Duzib268G1485
- Duzib138G1403
- Duzib251G0921
- Duzib248G0319
- Duzib235G0602
- Duzib128G0952
- Duzib138G1941
- Duzib205G1051
- Duzib093G1039
- Duzib093G1268
- Duzib192G0580
- Duzib093G1933
- Duzib084G0825
- Duzib205G2002
- Duzib093G0181
- Duzib147G1520
- Duzib116G0787

Carbohydrate metabolism > plastidial glycolysis (20):
Duzib147G1393, Duzib268G1113, Duzib132G0051, Duzib205G0435, Duzib212G0243, Duzib248G1278, Duzib084G0928, Duzib211G0394, Duzib052G0883, Duzib205G0448, Duzib264G0398, Duzib187G0217, Duzib132G0216, Duzib132G0941, Duzib116G0181, Duzib213G0253, Duzib268G0523, Duzib151G0070, Duzib093G0935, Duzib187G0207

Carbohydrate metabolism > nucleotide sugar biosynthesis (89):
Duzib041G0311, Duzib052G0721, Duzib068G0230, Duzib068G0453, Duzib068G0881, Duzib068G0941, Duzib068G1224, Duzib068G1275, Duzib068G1471, Duzib084G0062, Duzib084G0275, Duzib084G0593, Duzib084G0656, Duzib084G0919, Duzib084G1053, Duzib084G1126, Duzib093G0036, Duzib093G0442, Duzib106G0509, Duzib106G0894, Duzib106G1327, Duzib106G1965, Duzib106G2036, Duzib114G0338, Duzib114G0381,
Duzib128G1244, Duzib128G1866, Duzib128G1867, Duzib132G1257, Duzib133G0510, Duzib133G0709, Duzib133G1076, Duzib133G1284, Duzib138G0010, Duzib138G0057, Duzib138G0558, Duzib138G0575, Duzib138G1329, Duzib147G0164, Duzib147G0415, Duzib147G0565, Duzib147G0703, Duzib147G0966, Duzib150G0875, Duzib150G1191, Duzib150G1436, Duzib151G0838, Duzib151G0865, Duzib160G0798, Duzib168G0110,
Duzib168G0875, Duzib168G1041, Duzib168G1095, Duzib168G1404, Duzib168G1771, Duzib168G2400, Duzib170G0311, Duzib170G0327, Duzib170G0396, Duzib170G1010, Duzib177G0750, Duzib187G0451, Duzib187G0603, Duzib187G0752, Duzib192G0040, Duzib205G0295, Duzib205G1050, Duzib205G1733, Duzib205G1985, Duzib205G1987, Duzib211G0059, Duzib211G0194, Duzib212G0769, Duzib213G0076, Duzib213G0438,
Duzib235G0712, Duzib235G0894, Duzib248G0257, Duzib251G0181, Duzib251G0770, Duzib264G0097, Duzib264G0302, Duzib264G0389, Duzib264G0638, Duzib268G0150, Duzib268G0321, Duzib268G0384, Duzib268G0828, Duzib268G1399

Carbohydrate metabolism > starch metabolism (85):
- Duzib041G0192
- Duzib041G0576
- Duzib041G0775
- Duzib052G0769
- Duzib068G0934
- Duzib084G0007
- Duzib084G0436
- Duzib084G0640
- Duzib084G1375
- Duzib093G0077
- Duzib093G0152
- Duzib093G0361
- Duzib093G0557
- Duzib093G0823
- Duzib093G1181
- Duzib093G1969
- Duzib093G1978
- Duzib093G2031
- Duzib093G2100
- Duzib093G2120
- Duzib106G0218
- Duzib106G0886
- Duzib106G1423
- Duzib114G0221
- Duzib114G0533
- Duzib114G0641
- Duzib114G0893
- Duzib116G0199
- Duzib116G0753
- Duzib116G0803
- Duzib128G0077
- Duzib128G0880
- Duzib128G1115
- Duzib132G0040
- Duzib133G0043
- Duzib133G0154
- Duzib133G0818
- Duzib133G0875
- Duzib133G1454
- Duzib138G0676
- Duzib138G0755
- Duzib138G1238
- Duzib138G1494
- Duzib147G0116
- Duzib147G0420
- Duzib147G0722
- Duzib147G1261
- Duzib147G1357
- Duzib150G0874
- Duzib151G0511
- Duzib151G0601
- Duzib151G0851
- Duzib151G1050
- Duzib160G0674
- Duzib168G0491
- Duzib168G2139
- Duzib176G0002
- Duzib177G1190
- Duzib187G0863
- Duzib187G1366
- Duzib187G1959
- Duzib192G0388
- Duzib192G0922
- Duzib195G0003
- Duzib205G0917
- Duzib212G0031
- Duzib212G0549
- Duzib212G0590
- Duzib213G0150
- Duzib213G0365
- Duzib221G0004
- Duzib235G0182
- Duzib235G0488
- Duzib235G0715
- Duzib248G0452
- Duzib248G1267
- Duzib248G1546
- Duzib251G0131
- Duzib251G0211
- Duzib251G0295
- Duzib264G0328
- Duzib268G0604
- Duzib268G0758
- Duzib268G1123
- Duzib268G1379

Carbohydrate metabolism > trehalose metabolism (18):
- Duzib041G0118
- Duzib068G0184
- Duzib068G1298
- Duzib068G1407
- Duzib084G0610
- Duzib084G1252
- Duzib093G1784
- Duzib116G0759
- Duzib147G0647
- Duzib160G0359
- Duzib187G0074
- Duzib205G0077
- Duzib205G0851
- Duzib205G1710
- Duzib205G2041
- Duzib213G0010
- Duzib235G0627
- Duzib264G0592

Carbohydrate metabolism > oligosaccharide metabolism (17):
Duzib093G2223, Duzib106G2077, Duzib128G1605, Duzib133G0616, Duzib133G1272, Duzib138G0391, Duzib138G1931, Duzib147G0050, Duzib150G0955, Duzib151G0086, Duzib151G1153, Duzib168G2387, Duzib177G1112, Duzib213G0758, Duzib251G0938, Duzib264G1194, Duzib268G1807

Carbohydrate metabolism > sorbitol metabolism (3):
- Duzib052G0722
- Duzib205G1368
- Duzib205G0535

Carbohydrate metabolism > mannose metabolism (8):
Duzib133G1517, Duzib052G0722, Duzib133G0579, Duzib205G1227, Duzib084G0668, Duzib251G0406, Duzib106G1770, Duzib138G1164

Carbohydrate metabolism > galactose metabolism (1):
- Duzib212G0473

Carbohydrate metabolism > ribose metabolism (1):
- Duzib213G0800

Carbohydrate metabolism > oxidative pentose phosphate pathway (29):
Duzib268G0091, Duzib084G0087, Duzib106G1699, Duzib147G0056, Duzib147G0482, Duzib187G0529, Duzib106G1319, Duzib138G0139, Duzib041G0291, Duzib248G0681, Duzib211G0682, Duzib084G0582, Duzib177G0219, Duzib251G0170, Duzib251G0712, Duzib248G0447, Duzib133G1067, Duzib138G1628, Duzib133G1018, Duzib187G1278, Duzib268G1629, Duzib177G0313, Duzib251G0945, Duzib248G0506, Duzib052G0101,
Duzib132G1053, Duzib205G2001, Duzib138G1792, Duzib138G1736
